A KEGG organism pathway
Organism: Maribacter hydrothermalis (Prokaryotes > Bacteria > Bacteroidota > Maribacter)
Genes are placed on KEGG's reference pathway by orthology. The organism may not use every step.

Genes:
BTR34_10085: transcription-repair coupling factor [K03723; EC 5.6.2.4]
BTR34_15880: excinuclease ABC subunit A [K03701]
BTR34_15190: excinuclease ABC subunit A [K03701]
BTR34_13385: excinuclease ABC subunit B [K03702]
BTR34_07185: excinuclease ABC subunit C [K03703]
BTR34_15820: ATP-dependent DNA helicase [K03657; EC 5.6.2.4]
BTR34_16440: hypothetical protein [K03657; EC 5.6.2.4]
BTR34_10970: DNA polymerase I [K02335; EC 2.7.7.7]
BTR34_18435: DNA ligase (NAD(+)) LigA [K01972; EC 6.5.1.2]

This pathway is Nucleotide excision repair - Maribacter hydrothermalis.
KEGG pathway mart03420
Class: Genetic Information Processing > Replication and repair
